Valine, leucine and isoleucine biosynthesis - Pseudanabaena galeata
KEGG pathway pgx00290
Organism: Pseudanabaena galeata (Prokaryotes > Bacteria > Cyanobacteriota > Pseudanabaena)
Derived from the reference map by orthology, which does not show that the pathway is active here.
Only part of this genome's gene assignments is listed here.
Class: Metabolism > Amino acid metabolism

Valine/isoleucine biosynthesis, pyruvate => valine / 2-oxobutanoate => isoleucine (module M00019, complete in this genome):
Step 1: Pyruvate => (S)-2-Acetolactate. (S)-2-Acetolactate + CO2 <=> 2 Pyruvate (R00226, EC 2.2.1.6). Catalysed by acetolactate synthase I/II/III large subunit: ilvB (OA858_16920); acetolactate synthase I/III small subunit: ilvN (OA858_15540).
Step 2: (S)-2-Acetolactate <=> 3-Hydroxy-3-methyl-2-oxobutanoic acid (R05071, EC 1.1.1.86). Catalysed by ketol-acid reductoisomerase: ilvC (OA858_10375).
Step 3: 3-Hydroxy-3-methyl-2-oxobutanoic acid <=> (R)-2,3-Dihydroxy-3-methylbutanoate. (R)-2,3-Dihydroxy-3-methylbutanoate + NADP+ <=> 3-Hydroxy-3-methyl-2-oxobutanoic acid + NADPH + H+ (R04440, EC 1.1.1.86). Catalysed by ketol-acid reductoisomerase: ilvC.
- Alternative to steps 2-3: (S)-2-Acetolactate => (R)-2,3-Dihydroxy-3-methylbutanoate. (R)-2,3-Dihydroxy-3-methylbutanoate + NADP+ <=> (S)-2-Acetolactate + NADPH + H+ (R04439, EC 1.1.1.86). Catalysed by ketol-acid reductoisomerase: ilvC.
Step 4: (R)-2,3-Dihydroxy-3-methylbutanoate => 3-Methyl-2-oxobutanoic acid. (R)-2,3-Dihydroxy-3-methylbutanoate <=> 3-Methyl-2-oxobutanoic acid + H2O (R04441, EC 4.2.1.9). Catalysed by dihydroxy-acid dehydratase: ilvD (OA858_19580).
Step 5: 3-Methyl-2-oxobutanoic acid => L-Valine. Reaction R01214.
Step 6: New starting compound: 2-Oxobutanoate => (S)-2-Aceto-2-hydroxybutanoate. Pyruvate + 2-Oxobutanoate <=> (S)-2-Aceto-2-hydroxybutanoate + CO2 (R08648, EC 2.2.1.6). Catalysed by acetolactate synthase I/II/III large subunit: ilvB; acetolactate synthase I/III small subunit: ilvN.
Step 7: (S)-2-Aceto-2-hydroxybutanoate <=> (R)-3-Hydroxy-3-methyl-2-oxopentanoate (R05069, EC 1.1.1.86). Catalysed by ketol-acid reductoisomerase: ilvC.
Step 8: (R)-3-Hydroxy-3-methyl-2-oxopentanoate <=> (R)-2,3-Dihydroxy-3-methylpentanoate. (R)-2,3-Dihydroxy-3-methylpentanoate + NADP+ <=> (R)-3-Hydroxy-3-methyl-2-oxopentanoate + NADPH + H+ (R05068, EC 1.1.1.86). Catalysed by ketol-acid reductoisomerase: ilvC.
Step 9: (R)-2,3-Dihydroxy-3-methylpentanoate => (S)-3-Methyl-2-oxopentanoic acid. (R)-2,3-Dihydroxy-3-methylpentanoate <=> (S)-3-Methyl-2-oxopentanoic acid + H2O (R05070, EC 4.2.1.9). Catalysed by dihydroxy-acid dehydratase: ilvD.
Step 10: (S)-3-Methyl-2-oxopentanoic acid => L-Isoleucine. Reaction R02199.

Leucine biosynthesis, 2-oxoisovalerate => 2-oxoisocaproate (module M00432, complete in this genome):
Step 1: 3-Methyl-2-oxobutanoic acid + Acetyl-CoA => alpha-Isopropylmalate. alpha-Isopropylmalate + CoA <=> Acetyl-CoA + 3-Methyl-2-oxobutanoic acid + H2O (R01213, EC 2.3.3.13). Catalysed by 2-isopropylmalate synthase: cimA (OA858_04860).
Step 2: alpha-Isopropylmalate <=> (2R,3S)-3-Isopropylmalate. Reaction R03968 then R04001.
Step 3: (2R,3S)-3-Isopropylmalate => 4-Methyl-2-oxopentanoate. (2R,3S)-3-Isopropylmalate + NAD+ <=> (2S)-2-Isopropyl-3-oxosuccinate + NADH + H+ (R04426, EC 1.1.1.85). Catalysed by 3-isopropylmalate dehydrogenase: leuB (OA858_08090). Then: 4-Methyl-2-oxopentanoate + CO2 <=> (2S)-2-Isopropyl-3-oxosuccinate (R01652). Non-enzymatic.

Further reactions:
- L-Threonine => 2-Oxobutanoate. L-Threonine <=> 2-Oxobutanoate + Ammonia (R00996, EC 4.3.1.19). Catalysed by threonine dehydratase: ilvA (OA858_19205).
- D-erythro-3-Methylmalate => 2-Oxobutanoate. 2-Oxobutanoate + CO2 + NADH + H+ <=> D-erythro-3-Methylmalate + NAD+ (R00994, EC 1.1.1.85). Catalysed by 3-isopropylmalate dehydrogenase: leuB.

Modules complete in this genome:
- Valine/isoleucine biosynthesis, pyruvate => valine / 2-oxobutanoate => isoleucine (M00019)
- Isoleucine biosynthesis, threonine => 2-oxobutanoate => isoleucine (M00570)
- Leucine biosynthesis, 2-oxoisovalerate => 2-oxoisocaproate (M00432)
